# Glutathione metabolism - Fopius arisanus
KEGG pathway fas00480
Organism: Fopius arisanus (Eukaryotes > Animals > Insects > Hymenoptera)
Projected from a reference pathway through KEGG orthologs, so not all of it need apply to this organism.
Class: Metabolism > Metabolism of other amino acids

[Glutathione biosynthesis, glutamate => glutathione (module M00118, complete in this genome)]
(1) L-Glutamate => gamma-L-Glutamyl-L-cysteine. ATP + L-Glutamate + L-Cysteine <=> ADP + Orthophosphate + gamma-L-Glutamyl-L-cysteine (R00894, EC 6.3.2.2). Catalysed by glutamate---cysteine ligase catalytic subunit: Gclc (105263462); glutamate---cysteine ligase regulatory subunit: Gclm (105267774).
(2) gamma-L-Glutamyl-L-cysteine => Glutathione. ATP + gamma-L-Glutamyl-L-cysteine + Glycine <=> ADP + Orthophosphate + Glutathione (R00497, EC 6.3.2.3). Catalysed by glutathione synthase: 105263274, 105274275.

[Further reactions]
gamma-L-Glutamyl-L-cysteine => L-Cysteine + 5-Oxoproline. gamma-L-Glutamyl-L-cysteine <=> 5-Oxoproline + L-Cysteine (R02743, EC 4.3.2.9). Catalysed by gamma-glutamylcyclotransferase: 105267695.
5-Oxoproline => L-Glutamate. ATP + 5-Oxoproline + 2 H2O <=> ADP + Orthophosphate + L-Glutamate (R00251, EC 3.5.2.9). Catalysed by 5-oxoprolinase (ATP-hydrolysing): 105266613.
Glutathione => Cys-Gly + L-Glutamate. Glutathione + H2O <=> Cys-Gly + L-Glutamate (R00494, EC 3.4.19.13). Catalysed by gamma-glutamyltranspeptidase / glutathione hydrolase / leukotriene-C4 hydrolase: 105271906, 105272256.
Cys-Gly => Glycine + L-Cysteine. Cys-Gly + H2O <=> L-Cysteine + Glycine (R00899, EC 3.4.11.1, 3.4.11.2). Catalysed by leucyl aminopeptidase: Dip-B (105273537); aminopeptidase N: 105266594, 105267181, superdeath (105267184), 105267285.
Glutathione + L-Amino acid => (5-L-Glutamyl)-L-amino acid + Cys-Gly. Glutathione + L-Amino acid <=> Cys-Gly + (5-L-Glutamyl)-L-amino acid (R01262, EC 2.3.2.2). Catalysed by gamma-glutamyltranspeptidase / glutathione hydrolase / leukotriene-C4 hydrolase: 105271906, 105272256.
(5-L-Glutamyl)-L-amino acid <=> 5-Oxoproline + L-Amino acid (R03749, EC 4.3.2.9). Catalysed by gamma-glutamylcyclotransferase: 105267695.
Glutathione => Glutathione disulfide. Insulin + 2 Glutathione <=> Reduced insulin + Glutathione disulfide (R02824, EC 1.8.4.2). Catalysed by protein-disulfide reductase (glutathione): 105273175.
Glutathione => Glutathione disulfide. Lipid hydroperoxide + 2 Glutathione <=> Lipid + Glutathione disulfide + 2 H2O (R03167, EC 1.11.1.12). Catalysed by phospholipid-hydroperoxide glutathione peroxidase: 105269323.
RX + Glutathione => R-S-Glutathione. RX + Glutathione <=> Halide + R-S-Glutathione (R03522, EC 2.5.1.18). Catalysed by glutathione S-transferase: 105263008, 105265929, 105265981, 105267103, 105267449, Mgstl (105267597), 105273672, 105273999; prostaglandin-H2 D-isomerase / glutathione transferase: GstS4 (105266713), 105268179, GstS1 (105270610), 105270612.
R-S-Glutathione => R-S-Cysteinylglycine + L-Glutamate. R-S-Glutathione + H2O <=> R-S-Cysteinylglycine + L-Glutamate (R03916, EC 2.3.2.2). Catalysed by gamma-glutamyltranspeptidase / glutathione hydrolase / leukotriene-C4 hydrolase: 105271906, 105272256.
R-S-Cysteinylglycine => S-Substituted L-cysteine + Glycine. R-S-Cysteinylglycine + H2O <=> S-Substituted L-cysteine + Glycine (R04951, EC 3.4.11.1, 3.4.11.2). Catalysed by leucyl aminopeptidase: Dip-B; aminopeptidase N: 105266594, 105267181, superdeath, 105267285.
Glutathione => Glutathione disulfide. Protein dithiol + Glutathione disulfide <=> Protein disulfide + 2 Glutathione (R03915, EC 1.8.4.2). Catalysed by protein-disulfide reductase (glutathione): 105273175.
Glutathione <=> Cys-Gly + 5-Oxoproline (R11861, EC 4.3.2.7). Catalysed by glutathione-specific gamma-glutamylcyclotransferase: 105265369, 105270363.
Glutathione => Glutathione disulfide. 2 Glutathione + ROOH <=> Glutathione disulfide + H2O + ROH (R12578, EC 1.11.1.27). Catalysed by peroxiredoxin 6: Prx6a (105264273).
Spermidine => Spermine. S-Adenosylmethioninamine + Spermidine <=> 5'-Methylthioadenosine + Spermine (R02869, EC 2.5.1.22). Catalysed by spermine synthase: Sms (105272296).
Tryparedoxin => Tryparedoxin disulfide. 2'-Deoxyribonucleoside diphosphate + Tryparedoxin disulfide + H2O <=> Ribonucleoside diphosphate + Tryparedoxin (R08363, EC 1.17.4.1). Catalysed by ribonucleoside-diphosphate reductase subunit M1: 105271421, 105271603; ribonucleoside-diphosphate reductase subunit M2: RnrS (105267478).
Trypanothione => Trypanothione disulfide. 2'-Deoxyribonucleoside diphosphate + Trypanothione disulfide + H2O <=> Ribonucleoside diphosphate + Trypanothione (R08364, EC 1.17.4.1). Catalysed by ribonucleoside-diphosphate reductase subunit M1: 105271421, 105271603; ribonucleoside-diphosphate reductase subunit M2: RnrS.
NADP+ => NADPH. Isocitrate + NADP+ <=> 2-Oxoglutarate + CO2 + NADPH + H+ (R00267, EC 1.1.1.42). Catalysed by isocitrate dehydrogenase: Idh (105266731).
NADP+ => NADPH. 6-Phospho-D-gluconate + NADP+ <=> D-Ribulose 5-phosphate + CO2 + NADPH + H+ (R01528, EC 1.1.1.44). Catalysed by 6-phosphogluconate dehydrogenase: Pgd (105263212).
NADP+ => NADPH. beta-D-Glucose 6-phosphate + NADP+ <=> D-Glucono-1,5-lactone 6-phosphate + NADPH + H+ (R02736, EC 1.1.1.363, 1.1.1.49). Catalysed by glucose-6-phosphate 1-dehydrogenase: Zw (105269790).
L-Ornithine => Putrescine. L-Ornithine <=> Putrescine + CO2 (R00670, EC 4.1.1.17). Catalysed by ornithine decarboxylase: 105267772, 105273643.
Putrescine => Spermidine. S-Adenosylmethioninamine + Putrescine <=> 5'-Methylthioadenosine + Spermidine (R01920, EC 2.5.1.16). Catalysed by spermidine synthase: SpdS (105263072).
Cadaverine => Aminopropylcadaverine. S-Adenosylmethioninamine + Cadaverine <=> 5'-Methylthioadenosine + Aminopropylcadaverine (R08359, EC 2.5.1.16). Catalysed by spermidine synthase: SpdS.

[Other genes on the map]
gfzf (105269284): glutathione S-transferase 1, isoform

[Modules complete in this genome]
Glutathione biosynthesis, glutamate => glutathione (M00118)
